MapMan bin: Amino acid metabolism > biosynthesis > pyruvate family > pyruvate-derived amino acids > leucine > 3-isopropylmalate dehydrogenase
Species: Cyanidioschyzon merolae
Database: MapMan bin assignment (Mercator4 X4, Ensembl Plants 39)
Identifier: 4.1.3.2.5.3
Parent bin: Amino acid metabolism > biosynthesis > pyruvate family > pyruvate-derived amino acids > leucine

Genes assigned to this bin (1):
- CYME_CMM229C (3-isopropylmalate dehydrogenase)
